One subsystem of AGORA2 Bacillus halotolerans RRC 101, a genome-scale metabolic model of Bacillus halotolerans RRC 101, version 2.01: 6 reactions and 5 genes.

1. 4-oxalocrotonate tautomerase, EC 5.3.2.6
   2-Hydroxymuconate <-> 4-Oxalocrotonate  (cytosol)
   Genes: L236_RS0119040

2. 1,2-dihydrodihydroxybenzoate dehydrogenase, EC 1.3.1.25
   cis-1,2-dihydroxycyclohexa-3,5-diene-1-carboxylate + NAD+ -> Catechol + CO2 + H+ + NADH  (cytosol)
   Genes: WP_024122707.1

3. Catechol:oxygen 2,3-oxidoreductase(decyclizing)
   Catechol + O2 <-> 2-Hydroxymuconate semialdehyde  (cytosol)
   Genes: WP_024120621.1

4. benzoylformate carboxy-lyase
   Benzoylformate + H+ <-> Benzaldehyde + CO2  (cytosol)
   Genes: L236_RS0101270

5. catechol:oxygen 2,3-oxidoreductase (ring-opening)
   4-Chlorocatechol + O2 <-> 5-Chloro-2-hydroxymuconic semialdehyde + H+  (cytosol)
   Genes: WP_024120621.1

6. 4-carboxymuconolactone decarboxylase, EC 4.1.1.44
   2-Carboxy-2,5-dihydro-5-oxofuran-2-acetate + H+ -> 5-Oxo-4,5-dihydrofuran-2-acetate + CO2  (cytosol)
   Genes: WP_024121860.1

Subsystem: Benzoate degradation